ultra-long-chain fatty acid biosynthesis in Fragilariopsis cylindrus
Subsystem of 16bestgem Fragilariopsis cylindrus, a genome-scale metabolic model of Fragilariopsis cylindrus. It holds 15 reactions and 15 genes.

1. RXN-20332
   malonyl-CoA + cerotoyl-CoA + H+ -> 3-oxooctacosanoyl-CoA + CO2 + CoA  (cytosol)
   Genes: (FRACYDRAFT_273692) or (FRACYDRAFT_213003) or (FRACYDRAFT_268497 and FRACYDRAFT_182629) or (FRACYDRAFT_177742) or (FRACYDRAFT_241763) or (FRACYDRAFT_182629) or (FRACYDRAFT_268497) or (FRACYDRAFT_277401) or (FRACYDRAFT_160859)

2. RXN-20333
   3-oxooctacosanoyl-CoA + NADPH + H+ -> (3R)-3-hydroxyoctacosanoyl-CoA + NADP+  (cytosol)
   Genes: (FRACYDRAFT_262975) or (FRACYDRAFT_143485 and FRACYDRAFT_197157) or (FRACYDRAFT_208887)

3. RXN-20335
   trans-octacos-2-enoyl-CoA + NADPH + H+ -> octacosanoyl-CoA + NADP+  (cytosol)
   Genes: (FRACYDRAFT_180818) or (FRACYDRAFT_186602) or (FRACYDRAFT_184626)

4. RXN-20336
   malonyl-CoA + octacosanoyl-CoA + H+ -> 3-oxotriacontanoyl-CoA + CO2 + CoA  (cytosol)
   Genes: (FRACYDRAFT_273692) or (FRACYDRAFT_177742) or (FRACYDRAFT_213003) or (FRACYDRAFT_268497 and FRACYDRAFT_182629) or (FRACYDRAFT_182629) or (FRACYDRAFT_268497) or (FRACYDRAFT_277401) or (FRACYDRAFT_241763) or (FRACYDRAFT_160859)

5. RXN-20337
   3-oxotriacontanoyl-CoA + NADPH + H+ -> (3R)-3-hydroxytriacontanoyl-CoA + NADP+  (cytosol)
   Genes: (FRACYDRAFT_262975) or (FRACYDRAFT_208887) or (FRACYDRAFT_143485 and FRACYDRAFT_197157)

6. RXN-20339
   trans-triaconta-2-enoyl-CoA + NADPH + H+ -> triacontanoyl-CoA + NADP+  (cytosol)
   Genes: (FRACYDRAFT_180818) or (FRACYDRAFT_186602) or (FRACYDRAFT_184626)

7. RXN-20340
   malonyl-CoA + triacontanoyl-CoA + H+ -> 3-oxodotriacontanoyl-CoA + CO2 + CoA  (cytosol)
   Genes: (FRACYDRAFT_273692) or (FRACYDRAFT_268497 and FRACYDRAFT_182629) or (FRACYDRAFT_177742) or (FRACYDRAFT_213003) or (FRACYDRAFT_241763) or (FRACYDRAFT_182629) or (FRACYDRAFT_268497) or (FRACYDRAFT_277401) or (FRACYDRAFT_160859)

8. RXN-20341
   3-oxodotriacontanoyl-CoA + NADPH + H+ -> (3R)-3-hydroxydotriacontanoyl-CoA + NADP+  (cytosol)
   Genes: (FRACYDRAFT_208887) or (FRACYDRAFT_262975) or (FRACYDRAFT_143485 and FRACYDRAFT_197157)

9. RXN-20343
   trans-dotriaconta-2-enoyl-CoA + NADPH + H+ -> dotriacontanoyl-CoA + NADP+  (cytosol)
   Genes: (FRACYDRAFT_186602) or (FRACYDRAFT_184626) or (FRACYDRAFT_180818)

10. RXN-20344
   malonyl-CoA + dotriacontanoyl-CoA + H+ -> 3-oxotetratriacontanoyl-CoA + CO2 + CoA  (cytosol)
   Genes: (FRACYDRAFT_177742) or (FRACYDRAFT_273692) or (FRACYDRAFT_268497 and FRACYDRAFT_182629) or (FRACYDRAFT_213003) or (FRACYDRAFT_241763) or (FRACYDRAFT_182629) or (FRACYDRAFT_268497) or (FRACYDRAFT_277401) or (FRACYDRAFT_160859)

11. RXN-20345
   3-oxotetratriacontanoyl-CoA + NADPH + H+ -> NADP+ + (3R)-3-hydroxytetratriacontanoyl-CoA  (cytosol)
   Genes: (FRACYDRAFT_208887) or (FRACYDRAFT_262975) or (FRACYDRAFT_143485 and FRACYDRAFT_197157)

12. RXN-20347
   trans-tetratriaconta-2-enoyl-CoA + NADPH + H+ -> tetratriacontanoyl-CoA + NADP+  (cytosol)
   Genes: (FRACYDRAFT_186602) or (FRACYDRAFT_184626) or (FRACYDRAFT_180818)

13. RXN-20348
   malonyl-CoA + tetratriacontanoyl-CoA + H+ -> 3-oxohexatriacontanoyl-CoA + CO2 + CoA  (cytosol)
   Genes: (FRACYDRAFT_273692) or (FRACYDRAFT_177742) or (FRACYDRAFT_213003) or (FRACYDRAFT_268497 and FRACYDRAFT_182629) or (FRACYDRAFT_182629) or (FRACYDRAFT_268497) or (FRACYDRAFT_277401) or (FRACYDRAFT_241763) or (FRACYDRAFT_160859)

14. RXN-20349
   3-oxohexatriacontanoyl-CoA + NADPH + H+ -> (3R)-3-hydroxyhexatriacontanoyl-CoA + NADP+  (cytosol)
   Genes: (FRACYDRAFT_208887) or (FRACYDRAFT_262975) or (FRACYDRAFT_143485 and FRACYDRAFT_197157)

15. RXN-20351
   trans-hexatriaconta-2-enoyl-CoA + NADPH + H+ -> hexatriacontanoyl-CoA + NADP+  (cytosol)
   Genes: (FRACYDRAFT_180818) or (FRACYDRAFT_186602) or (FRACYDRAFT_184626)